Organism: Hymenobacter swuensis DY53. Proteins placed by automatic annotation (unreviewed entries).

Sub-pathway: IMP from hypoxanthine
Step 1 of 1: hypoxanthine phosphoribosyltransferase (EC 2.4.2.8). Genes: Hsw_0829 (W8ETG6)
  GMP + diphosphate = guanine + 5-phospho-alpha-D-ribose 1-diphosphate [RHEA:25424]
  IMP + diphosphate = hypoxanthine + 5-phospho-alpha-D-ribose 1-diphosphate [RHEA:17973]

Pathway: IMP biosynthesis via salvage pathway (purine metabolism) in Hymenobacter swuensis DY53.
